# Sesquiterpenoid and triterpenoid biosynthesis - Rhodopseudomonas sp. BAL398
KEGG pathway rhol00909
Organism: Rhodopseudomonas sp. BAL398 (Prokaryotes > Bacteria > Alphaproteobacteria > Rhodopseudomonas)
Genes are placed on KEGG's reference pathway by orthology. The organism may not use every step.
Only part of this genome's gene assignments is listed here.
Class: Metabolism > Metabolism of terpenoids and polyketides

## Reactions
Squalene <=> Diploptene (R07322, EC 5.4.99.17). Catalysed by squalene-hopene/tetraprenyl-beta-curcumene cyclase: shc (RBJ75_00980).
Squalene => Diplopterol. Squalene + H2O <=> Diplopterol (R07323, EC 4.2.1.129). Catalysed by squalene-hopene/tetraprenyl-beta-curcumene cyclase: shc.
